Pyridoxal 5'-phosphate salvage in Spiribacter curvatus

Class: Cofactor metabolism. Proteins placed by automatic annotation (unreviewed entries).

Sub-pathway: pyridoxal 5'-phosphate from pyridoxine 5'-phosphate
Step 1 of 1: pyridoxal 5'-phosphate synthase (EC 1.4.3.5). Genes: pdxH (SPICUR_03130, U5T651)
  pyridoxine 5'-phosphate + O2 = pyridoxal 5'-phosphate + H2O2 [RHEA:15149]
  pyridoxamine 5'-phosphate + O2 + H2O = pyridoxal 5'-phosphate + H2O2 + NH4(+) [RHEA:15817]
